1-deoxy-D-xylulose 5-phosphate biosynthesis in Rhodococcus ruber BKS 20-38

Class: Metabolic intermediate biosynthesis. Proteins placed by automatic annotation (unreviewed entries).

Sub-pathway: 1-deoxy-D-xylulose 5-phosphate from D-glyceraldehyde 3-phosphate and pyruvate
Step 1 of 1: 1-deoxy-D-xylulose-5-phosphate synthase (EC 2.2.1.7). Genes: dxs (G352_07318, M2ZFE7)
  D-glyceraldehyde 3-phosphate + pyruvate + H(+) = 1-deoxy-D-xylulose 5-phosphate + CO2 [RHEA:12605]
